# Coenzyme metabolism > pyridoxalphosphate biosynthesis > salvage biosynthetic pathway > pyridoxal kinase (SNO1/SOS4)

Organism: Coffea canephora
Source: MapMan bin assignment (PLAZA 5.0)

Genes assigned to this bin (1):
- Cc07_g08210

Identifier: 7.7.2.1
Parent bin: Coenzyme metabolism > pyridoxalphosphate biosynthesis > salvage biosynthetic pathway
